CDP-diacylglycerol biosynthesis in Sandaracinomonas limnophila

Class: Phospholipid metabolism. Proteins placed by automatic annotation (unreviewed entries).

Sub-pathway: CDP-diacylglycerol from sn-glycerol 3-phosphate
Step 3 of 3: phosphatidate cytidylyltransferase (EC 2.7.7.41). Genes: EOJ36_07210 (A0A437PS69)
  a 1,2-diacyl-sn-glycero-3-phosphate + CTP + H(+) = a CDP-1,2-diacyl-sn-glycerol + diphosphate [RHEA:16229]
